Pathway: Streptomycin biosynthesis - Mycobacterium spongiae
KEGG pathway mspg00521
Organism: Mycobacterium spongiae (Prokaryotes > Bacteria > Actinomycetota > Mycobacterium)
Projected from a reference pathway through KEGG orthologs, so not all of it need apply to this organism.
Class: Metabolism > Biosynthesis of other secondary metabolites

Streptomycin is an aminocyclitol-aminoglycoside antibiotic produced by Streptomyces griseus. Streptomycin consists of aminocyclitol (streptidine), 6-deoxyhexose (streptose), and N-methyl-L-glucosamine moieties, which are formed by independent biosynthetic pathways. All of the moieties are derived from D-glucose. The streptidine moiety is synthesized via myo-inositol, which is then oxidized at C-1 and transaminated to give scyllo-inosamine. After phosphorylation, the compound is transamidinated by arginine. The same procedure is repeated at the C-3 position. The streptose moiety is made from D-glucose via a dTDP-glucose pathway. The exact biosynthetic route for the N-methyl-L-glucosamine moiety is unknown, though the biosynthetic gene cluster have been proposed.

dTDP-L-Rha biosynthesis, Glc-1P => dTDP-L-Rha (module M00793, complete in this genome):
(1) D-Glucose 1-phosphate => dTDP-glucose. dTTP + D-Glucose 1-phosphate <=> Diphosphate + dTDP-glucose (R02328, EC 2.7.7.24). Catalysed by glucose-1-phosphate thymidylyltransferase: rfbA (F6B93_02375).
(2) dTDP-glucose => dTDP-4-oxo-6-deoxy-D-glucose. dTDP-glucose <=> dTDP-4-oxo-6-deoxy-D-glucose + H2O (R06513, EC 4.2.1.46). Catalysed by dTDP-glucose 4,6-dehydratase: rfbB (F6B93_04580).
(3) dTDP-4-oxo-6-deoxy-D-glucose <=> dTDP-4-dehydro-beta-L-rhamnose (R06514, EC 5.1.3.13). Catalysed by dTDP-4-dehydrorhamnose 3,5-epimerase: rfbC (F6B93_04575).
(4) dTDP-4-dehydro-beta-L-rhamnose => dTDP-L-rhamnose. dTDP-L-rhamnose + NADP+ <=> dTDP-4-dehydro-beta-L-rhamnose + NADPH + H+ (R02777, EC 1.1.1.133). Catalysed by dTDP-4-dehydrorhamnose reductase: rfbD (F6B93_05455).

Further reactions:
* D-Glucose 1-phosphate <=> D-Glucose 6-phosphate (R08639, EC 5.4.2.2). Catalysed by phosphoglucomutase: pgm (F6B93_06485).
* D-Glucose 6-phosphate <=> 1D-myo-Inositol 3-phosphate (R07324, EC 5.5.1.4). Catalysed by myo-inositol-1-phosphate synthase: F6B93_00265.
* 1D-myo-Inositol 3-phosphate => myo-Inositol. 1D-myo-Inositol 3-phosphate + H2O <=> myo-Inositol + Orthophosphate (R01187, EC 3.1.3.25). Catalysed by myo-inositol-1(or 4)-monophosphatase: F6B93_08180, F6B93_10025.
* D-Glucose => D-Glucose 6-phosphate. ATP + D-Glucose <=> ADP + D-Glucose 6-phosphate (R00299, EC 2.7.1.2). Catalysed by glucokinase: F6B93_04075.

Compounds on the reference map, across all species:
D-Glucose; D-Glucose 6-phosphate; D-Glucose 1-phosphate; myo-Inositol; Streptomycin; dTDP-4-dehydro-beta-L-rhamnose; 2,4,6/3,5-Pentahydroxycyclohexanone; dTDP-glucose; Streptidine 6-phosphate; Streptomycin 6-phosphate; 1-Amino-1-deoxy-scyllo-inositol; Dihydrostreptomycin 6-phosphate; 1-Amino-1-deoxy-scyllo-inositol 4-phosphate; 1-Guanidino-1-deoxy-scyllo-inositol 4-phosphate; 1D-1-Guanidino-3-amino-1,3-dideoxy-scyllo-inositol; dTDP-L-rhamnose; dTDP-L-dihydrostreptose; 1D-myo-Inositol 3-phosphate; 1-Guanidino-1-deoxy-scyllo-inositol; 1D-1-Guanidino-1-deoxy-3-dehydro-scyllo-inositol; O-(1->4)-alpha-L-Dihydrostreptosyl-streptidine 6-phosphate; NDP-N-methyl-L-glucosamine; N1-Amidinostreptamine 6-phosphate; dTDP-4-oxo-6-deoxy-D-glucose

Modules complete in this genome:
* dTDP-L-Rha biosynthesis, Glc-1P => dTDP-L-Rha (M00793)

Related pathways:
* Polyketide sugar unit biosynthesis
